Isomerases: intramolecular transferases (EC 5.4) in the metabolic network seed_Seed189518_1 of Leptospira interrogans serogroup Icterohaemorrhagiae serovar Lai (strain 56601)

- chorismate hydroxymutase (rxn01258): chorismate <=> isochorismate [cytoplasm]. EC 5.4.4.2
- 2-Phospho-D-glycerate 2,3-phosphomutase (rxn01106): (2R)-2-phosphoglycerate <=> (2R)-3-phosphoglycerate [cytoplasm]. Genes: peg.439. EC 5.4.2.11, 5.4.2.12
- Chorismate pyruvatemutase (rxn01256): chorismate => prephenate [cytoplasm]. Genes: peg.1256 and peg.3956. EC 5.4.99.5
- (R)-Methylmalonyl-CoA CoA-carbonylmutase (rxn00602): succinyl-CoA <=> (R)-methylmalonyl-CoA [cytoplasm]. Genes: peg.4634 or peg.2955 or peg.4434 or peg.4633. EC 5.4.99.2
- R05814 (rxn04052): Co-precorrin-8X <=> cob(II)yrinate [cytoplasm]. Genes: peg.4521. EC 5.4.99.60
- L-Lysine 2,3-aminomutase (rxn00321): L-lysine <=> (3S)-3,6-diaminohexanoate [cytoplasm]. Genes: peg.2700 or peg.4658. EC 5.4.3.2
- alpha-D-Glucose 1-phosphate 1,6-phosphomutase (rxn00704): D-glucose 6-phosphate <=> alpha-D-glucose 1-phosphate [cytoplasm]. EC 5.4.2.2, 5.4.2.5
- Precorrin 8X 11,12-methylmutase (rxn03512): Hydrogenobyrinate <=> H(+) + precorrin-8X [cytoplasm]. Genes: peg.4521. EC 5.4.99.61
- D-Glucosamine 1-phosphate 1,6-phosphomutase (rxn01485): alpha-D-glucosamine 6-phosphate <=> alpha-D-glucosamine 1-phosphate [cytoplasm]. Genes: peg.3799. EC 5.4.2.10
- (S)-4-Amino-5-oxopentanoate 4,5-aminomutase (rxn01629): (S)-4-amino-5-oxopentanoate <=> 5-aminolevulinate [cytoplasm]. Genes: peg.4373. EC 5.4.3.8
